One subsystem of AGORA2 Bacteroides fragilis ERR1203962, a genome-scale metabolic model of Bacteroides fragilis ERR1203962, version 2.01: 20 reactions and 44 genes.

1. Hexosaminidase, EC 3.2.1.52
   N,N-diacetylchitobiose + H2O ⇌ 2 N-acetyl-D-glucosamine  (cytosol)
   Genes: ERR1203962.contigs.RAST.CDS.3165 or ERR1203962.contigs.RAST.CDS.396 or ERR1203962.contigs.RAST.CDS.3495 or ERR1203962.contigs.RAST.CDS.3011 or ERR1203962.contigs.RAST.CDS.2149 or ERR1203962.contigs.RAST.CDS.2522 or ERR1203962.contigs.RAST.CDS.2153 or ERR1203962.contigs.RAST.CDS.2147 or ERR1203962.contigs.RAST.CDS.2515 or ERR1203962.contigs.RAST.CDS.4041 or ERR1203962.contigs.RAST.CDS.3010 or ERR1203962.contigs.RAST.CDS.2698 or ERR1203962.contigs.RAST.CDS.2512

2. N-Acetylglucosamine 2-Epimerase, EC 5.1.3.8
   N-acetyl-D-glucosamine ⇌ N-acetyl-D-mannosamine  (cytosol)
   Genes: ERR1203962.contigs.RAST.CDS.1774 or ERR1203962.contigs.RAST.CDS.2263

3. N-acetylneuraminate synthase, EC 2.5.1.56, 4.1.3.19
   N-acetyl-D-mannosamine + H2O + Phosphoenolpyruvate → N-acetylneuraminate + phosphate  (cytosol)
   Genes: ERR1203962.contigs.RAST.CDS.102

4. N-Acetylneuraminate lyase, EC 4.1.3.3
   N-acetylneuraminate → N-acetyl-D-mannosamine + Pyruvate  (cytosol)
   Genes: ERR1203962.contigs.RAST.CDS.548 or ERR1203962.contigs.RAST.CDS.1775

5. N-Acetyl-D-Mannosamine Kinase, EC 2.7.1.60
   N-acetyl-D-mannosamine + ATP → N-acetyl-D-mannosamine 6-phosphate(2-) + ADP + H+  (cytosol)

6. N-acetylmannosamine 6-phosphate epimerase, EC 5.1.3.9
   N-acetyl-D-mannosamine 6-phosphate(2-) ⇌ N-acetyl-D-glucosamine 6-phosphate(2-)  (cytosol)

7. N-Acetylglucosamine-6-Phosphate Deacetylase, EC 3.5.1.25
   N-acetyl-D-glucosamine 6-phosphate(2-) + H2O → Acetate + D-Glucosamine 6-phosphate  (cytosol)
   Genes: ERR1203962.contigs.RAST.CDS.2371 or ERR1203962.contigs.RAST.CDS.811

8. Glucosamine-6-Phosphate Deaminase, EC 3.5.99.6
   D-Glucosamine 6-phosphate + H2O → D-Fructose 6-phosphate + Ammonium  (cytosol)
   Genes: ERR1203962.contigs.RAST.CDS.2372 or ERR1203962.contigs.RAST.CDS.2647

9. Glutamine-Fructose-6-Phosphate Transaminase, EC 2.6.1.16
   D-Fructose 6-phosphate + L-glutamine → D-Glucosamine 6-phosphate + L-glutamate  (cytosol)
   Genes: ERR1203962.contigs.RAST.CDS.1341

10. UDP-N-acetyl-D-glucosamine 2-epimerase (Hydrolysis), EC 3.2.1.183, 5.1.3.14, 5.1.3.7
   H2O + UDP-N-acetyl-alpha-D-glucosamine(2-) ⇌ N-acetyl-D-mannosamine + H+ + UDP  (cytosol)
   Genes: ERR1203962.contigs.RAST.CDS.590 or ERR1203962.contigs.RAST.CDS.2054 or ERR1203962.contigs.RAST.CDS.130 or ERR1203962.contigs.RAST.CDS.972

11. CMP Sialic Acid Synthase, EC 2.7.7.43
   N-acetylneuraminate + CTP → CMP-N-acetyl-beta-neuraminate(2-) + Diphosphate  (cytosol)
   Genes: ERR1203962.contigs.RAST.CDS.2002 or ERR1203962.contigs.RAST.CDS.2152 or ERR1203962.contigs.RAST.CDS.101

12. CDPglucose 4,6-hydro-lyase, EC 4.2.1.45
   CDPglucose → CDP-4-dehydro-6-deoxy-D-glucose + H2O  (cytosol)
   Genes: ERR1203962.contigs.RAST.CDS.3889 or ERR1203962.contigs.RAST.CDS.135

13. Hexokinase (D-Glucosamine:ATP), EC 2.7.1.1, 2.7.1.8
   ATP + D-Glucosamine → ADP + D-Glucosamine 6-phosphate + H+  (cytosol)

14. UDP-N-Acetylglucosamine Diphosphorylase, EC 2.7.7.23
   N-Acetyl-D-glucosamine 1-phosphate + H+ + UTP → Diphosphate + UDP-N-acetyl-alpha-D-glucosamine(2-)  (cytosol)

15. UDP-N-acetylglucosamine 2-epimerase, EC 5.1.3.14
   UDP-N-acetyl-alpha-D-glucosamine(2-) ⇌ UDP-N-acetyl-D-mannosamine  (cytosol)
   Genes: ERR1203962.contigs.RAST.CDS.130 or ERR1203962.contigs.RAST.CDS.972 or ERR1203962.contigs.RAST.CDS.590 or ERR1203962.contigs.RAST.CDS.2054

16. beta-1,4-N-acetylmannosaminyltransferase, EC 2.4.1.187
   UDP-N-acetyl-D-mannosamine + Undecaprenyl diphospho N-acetyl-glucosamine ⇌ N-Acetyl-beta-D-mannosaminyl-1,4-N-acetyl-D- glucosaminyldiphosphoundecaprenol + H+ + UDP  (cytosol)
   Genes: ERR1203962.contigs.RAST.CDS.752

17. UDP-N-acetyl-D-mannosamine oxidoreductase, EC 1.1.1.336
   H2O + 2 NAD+ + UDP-N-acetyl-D-mannosamine → 3 H+ + 2 NADH + UDP-N-acetyl-D-mannosaminouronate  (cytosol)
   Genes: ERR1203962.contigs.RAST.CDS.2764 or ERR1203962.contigs.RAST.CDS.589

18. UDP-N-Acetylglucosamine 4-Epimerase, EC 5.1.3.7
   UDP-N-acetyl-alpha-D-glucosamine(2-) ⇌ UDP-N-acetyl-D-galactosamine(2-)  (cytosol)
   Genes: ERR1203962.contigs.RAST.CDS.92 or ERR1203962.contigs.RAST.CDS.2769 or ERR1203962.contigs.RAST.CDS.536 or ERR1203962.contigs.RAST.CDS.1392 or ERR1203962.contigs.RAST.CDS.1018 or ERR1203962.contigs.RAST.CDS.1922

19. UDP-N-acetylglucosamine acyltransferase, EC 2.3.1.129
   (R)-3-Hydroxytetradecanoyl-[acyl-carrier protein] + UDP-N-acetyl-alpha-D-glucosamine(2-) ⇌ acyl carrier protein + UDP-3-O-(3-hydroxytetradecanoyl)-N-acetylglucosamine  (cytosol)
   Genes: ERR1203962.contigs.RAST.CDS.2182 or ERR1203962.contigs.RAST.CDS.4324

20. UDP-N-acetylglucosamine 1-carboxyvinyltransferase (EC 2.5.1.7)
   Phosphoenolpyruvate + UDP-N-acetyl-alpha-D-glucosamine(2-) ⇌ phosphate + UDP-N-acetyl-3-O-(1-carboxyvinyl)-D-glucosamine  (cytosol)
   Genes: ERR1203962.contigs.RAST.CDS.3923

Subsystem: Aminosugar metabolism